L-alanine degradation via transaminase pathway in Aspergillus tubingensis CBS 134.48

Class: Amino-acid degradation. Proteins placed by automatic annotation (unreviewed entries).

Other members. Genes: ASPTUDRAFT_44014 (A0A1L9N087)
